A KEGG organism pathway
Organism: Mya arenaria (softshell) (Eukaryotes > Animals > other Protostomes > Mollusks)
Projected from a reference pathway through KEGG orthologs, so not all of it need apply to this organism.
Only part of this genome's gene assignments is listed here.

## Reaction sequence 1 (genes listed for only part of it)
1) D-Galactose <=> alpha-D-Galactose (R10619, EC 5.1.3.3). Catalysed by aldose 1-epimerase: 128208952.
2) alpha-D-Galactose => alpha-D-Galactose 1-phosphate. Reaction R01092.
3) alpha-D-Galactose 1-phosphate + UDP-glucose <=> UDP-alpha-D-galactose + D-Glucose 1-phosphate. UDP-glucose + alpha-D-Galactose 1-phosphate <=> D-Glucose 1-phosphate + UDP-alpha-D-galactose (R00955, EC 2.7.7.12). Catalysed by UDPglucose--hexose-1-phosphate uridylyltransferase: 128229173.
4) UDP-alpha-D-galactose <=> UDP-glucose. Reaction R00291.

## Further reactions
* D-Tagatose 6-phosphate <=> D-Tagatose 1,6-bisphosphate. D-Tagatose 6-phosphate + ATP <=> D-Tagatose 1,6-bisphosphate + ADP (R03236, EC 2.7.1.11). Catalysed by 6-phosphofructokinase 1: 128205382.
* D-Tagatose 6-phosphate <=> D-Tagatose 1,6-bisphosphate. CTP + D-Tagatose 6-phosphate <=> CDP + D-Tagatose 1,6-bisphosphate (R03237, EC 2.7.1.11). Catalysed by 6-phosphofructokinase 1: 128205382.
* D-Tagatose 6-phosphate <=> D-Tagatose 1,6-bisphosphate. UTP + D-Tagatose 6-phosphate <=> UDP + D-Tagatose 1,6-bisphosphate (R03238, EC 2.7.1.11). Catalysed by 6-phosphofructokinase 1: 128205382.
* D-Tagatose 6-phosphate <=> D-Tagatose 1,6-bisphosphate. ITP + D-Tagatose 6-phosphate <=> IDP + D-Tagatose 1,6-bisphosphate (R03239, EC 2.7.1.11). Catalysed by 6-phosphofructokinase 1: 128205382.
* UDP-alpha-D-galactose => Lactose. UDP-alpha-D-galactose + D-Glucose <=> UDP + Lactose (R00503, EC 2.4.1.22). Catalysed by beta-1,4-galactosyltransferase 2: 128204241, 128236410.
* Lactose => alpha-D-Glucose + D-Galactose. Lactose + H2O <=> alpha-D-Glucose + D-Galactose (R01678, EC 3.2.1.108, 3.2.1.23). Catalysed by lactase-phlorizin hydrolase: 128231253; beta-galactosidase: 128227062.
* alpha-D-Glucose <=> alpha-D-Glucose 6-phosphate. ATP + alpha-D-Glucose <=> ADP + alpha-D-Glucose 6-phosphate (R01786, EC 2.7.1.1). Catalysed by hexokinase: 128211358, 128236982, 128238654.
* Sucrose => D-Glucose + D-Fructose. Sucrose + H2O <=> D-Fructose + D-Glucose (R00801, EC 3.2.1.20). Catalysed by alpha-glucosidase: 128209279, 128227546; maltase-glucoamylase: 128212774; lysosomal alpha-glucosidase: 128211929.
* D-Glucose 1-phosphate <=> UDP-glucose. UTP + D-Glucose 1-phosphate <=> Diphosphate + UDP-glucose (R00289, EC 2.7.7.9). Catalysed by UTP--glucose-1-phosphate uridylyltransferase: 128207281.
* D-Glucose 1-phosphate <=> alpha-D-Glucose 6-phosphate (R00959, EC 5.4.2.2). Catalysed by phosphoglucomutase: 128214757; phosphoglucomutase / phosphopentomutase: 128227938.

Name of this pathway: Galactose metabolism - Mya arenaria (softshell)
KEGG pathway maea00052
Class: Metabolism > Carbohydrate metabolism

## Modules complete in this genome
* Galactose degradation, Leloir pathway, galactose => alpha-D-glucose-1P (M00632)
* UDP-Gal biosynthesis, Gal => UDP-Gal (M00554)
